Thiamine diphosphate biosynthesis in Streptomyces nanshensis

Class: Cofactor biosynthesis. Proteins placed by automatic annotation (unreviewed entries).

Sub-pathway: 4-amino-2-methyl-5-diphosphomethylpyrimidine from 5-amino-1-(5-phospho-D-ribosyl)imidazole
Step 2 of 3: hydroxymethylpyrimidine kinase (EC 2.7.1.49); phosphooxymethylpyrimidine kinase (EC 2.7.4.7). Genes: AN218_04305 (A0A1E7LAS3), AN221_00535 (A0A1E7M2K5)
  4-amino-5-hydroxymethyl-2-methylpyrimidine + ATP = 4-amino-2-methyl-5-(phosphooxymethyl)pyrimidine + ADP + H(+) [RHEA:23096]
  4-amino-2-methyl-5-(phosphooxymethyl)pyrimidine + ATP = 4-amino-2-methyl-5-(diphosphooxymethyl)pyrimidine + ADP [RHEA:19893]

Sub-pathway: thiamine phosphate from 4-amino-2-methyl-5-diphosphomethylpyrimidine and 4-methyl-5-(2-phosphoethyl)-thiazole
Step 1 of 1: thiamine phosphate synthase (EC 2.5.1.3). Genes: thiE (AN218_21620, A0A1E7L027), thiE (AN221_27950, A0A1E7LMA2)
  2-(2-carboxy-4-methylthiazol-5-yl)ethyl phosphate + 4-amino-2-methyl-5-(diphosphooxymethyl)pyrimidine + 2 H(+) = thiamine phosphate + CO2 + diphosphate [RHEA:47848]
  4-methyl-5-(2-phosphooxyethyl)-thiazole + 4-amino-2-methyl-5-(diphosphooxymethyl)pyrimidine + H(+) = thiamine phosphate + diphosphate [RHEA:22328]
  2-[(2R,5Z)-2-carboxy-4-methylthiazol-5(2H)-ylidene]ethyl phosphate + 4-amino-2-methyl-5-(diphosphooxymethyl)pyrimidine + 2 H(+) = thiamine phosphate + CO2 + diphosphate [RHEA:47844]

Sub-pathway: thiamine diphosphate from thiamine phosphate
Step 1 of 1: thiamine-phosphate kinase (EC 2.7.4.16). Genes: thiL (AN218_04310, A0A1E7LAM3), thiL (AN221_00540, A0A1E7M2B3)
  thiamine phosphate + ATP = thiamine diphosphate + ADP [RHEA:15913]

Not placed at a step:
Member: glycine oxidase (EC 1.4.3.19). Genes: AN218_21635 (A0A1E7L030), AN221_27975 (A0A1E7LMZ4)
  glycine + O2 + H2O = glyoxylate + H2O2 + NH4(+) [RHEA:11532]
Member: tRNA uracil 4-sulfurtransferase (EC 2.8.1.4). Genes: thiI (AN218_08965, A0A1E7L7V3), thiI (AN221_18940, A0A1E7LSM4), thiI (AN221_18935, A0A1E7LST4)
  [ThiI sulfur-carrier protein]-S-sulfanyl-L-cysteine + a uridine in tRNA + 2 reduced [2Fe-2S]-[ferredoxin] + ATP + H(+) = [ThiI sulfur-carrier protein]-L-cysteine + a 4-thiouridine in tRNA + 2 oxidized [2Fe-2S]-[ferredoxin] + AMP + diphosphate [RHEA:24176]
  [ThiS sulfur-carrier protein]-C-terminal Gly-Gly-AMP + S-sulfanyl-L-cysteinyl-[cysteine desulfurase] + AH2 = [ThiS sulfur-carrier protein]-C-terminal-Gly-aminoethanethioate + L-cysteinyl-[cysteine desulfurase] + A + AMP + 2 H(+) [RHEA:43340]
Member: phosphomethylpyrimidine synthase (EC 4.1.99.17). Genes: thiC (AN218_15915, A0A1E7L3P7), thiC (AN221_10545, A0A1E7LWN6)
  5-amino-1-(5-phospho-beta-D-ribosyl)imidazole + S-adenosyl-L-methionine = 4-amino-2-methyl-5-(phosphooxymethyl)pyrimidine + CO + 5'-deoxyadenosine + formate + L-methionine + 3 H(+) [RHEA:24840]
Member: thiazole synthase (EC 2.8.1.10). Genes: thiG (AN218_21645, A0A1E7L003), thiG (AN221_27985, A0A1E7LMA5)
  [ThiS sulfur-carrier protein]-C-terminal-Gly-aminoethanethioate + 2-iminoacetate + 1-deoxy-D-xylulose 5-phosphate = [ThiS sulfur-carrier protein]-C-terminal Gly-Gly + 2-[(2R,5Z)-2-carboxy-4-methylthiazol-5(2H)-ylidene]ethyl phosphate + 2 H2O + H(+) [RHEA:26297]
